# Sulfur metabolism - Natrinema pallidum
KEGG pathway npl00920
Organism: Natrinema pallidum (Prokaryotes > Archaea > Methanobacteriota > Natrinema)
Projected from a reference pathway through KEGG orthologs, so not all of it need apply to this organism.
Class: Metabolism > Energy metabolism

Sulfur is an essential element for life and the metabolism of organic sulfur compounds plays an important role in the global sulfur cycle. Sulfur occurs in various oxidation states ranging from +6 in sulfate to -2 in sulfide (H2S). Sulfate reduction can occur in both an energy consuming assimilatory pathway and an energy producing dissimilatory pathway. The assimilatory pathway, which is found in a wide range of organisms, produces reduced sulfur compounds for the biosynthesis of S-containing amino acids and does not lead to direct excretion of sulfide. In the dissimilatory pathway, which is restricted to obligatory anaerobic bacterial and archaeal lineages, sulfate (or sulfur) is the terminal electron acceptor of the respiratory chain producing large quantities of inorganic sulfide. Both pathways start from the activation of sulfate by reaction with ATP to form adenylyl sulfate (APS). In the assimilatory pathway APS is converted to 3'-phosphoadenylyl sulfate (PAPS) and then reduced to sulfite, and sulfite is further reduced to sulfide by the assimilatory sulfite reductase. In the dissimilatory pathway APS is directly reduced to sulfite, and sulfite is further reduced to sulfide by the dissimilatory sulfite reductase. The capacity for oxidation of sulfur is quite widespread among bacteria and archaea, comprising phototrophs and chemolithoautotrophs. The SOX (sulfur-oxidation) system is a well-known sulfur oxidation pathway and is found in both photosynthetic and non-photosynthetic sulfur-oxidizing bacteria. Green sulfur bacteria and purple sulfur bacteria carry out anoxygenic photosynthesis with reduced sulfur compounds such as sulfide and elemental sulfur, as well as thiosulfate (in some species with the SOX system), as the electron donor for photoautotrophic growth. In some chemolithoautotrophic sulfur oxidizers (such as Thiobacillus denitrificans), it has been suggested that dissimilatory sulfur reduction enzymes operate in the reverse direction, forming a sulfur oxidation pathway from sulfite to APS and then to sulfate.

Cysteine biosynthesis, serine => cysteine (module M00021, complete in this genome)
1) L-Serine => O-Acetyl-L-serine. L-Serine + Acetyl-CoA <=> O-Acetyl-L-serine + CoA (R00586, EC 2.3.1.30). Catalysed by serine O-acetyltransferase: cysE (FGF80_17260).
2) O-Acetyl-L-serine + Hydrogen sulfide => L-Cysteine. O-Acetyl-L-serine + Hydrogen sulfide <=> L-Cysteine + Acetate (R00897, EC 2.5.1.47). Catalysed by cysteine synthase: FGF80_11495.

Further reactions
- 3'-Phosphoadenylyl sulfate => Sulfite. Thioredoxin + 3'-Phosphoadenylyl sulfate <=> Thioredoxin disulfide + Sulfite + Adenosine 3',5'-bisphosphate (R02021, EC 1.8.4.8). Catalysed by phosphoadenosine phosphosulfate reductase: FGF80_02240.
- Thiosulfate => Tetrathionate. 2 Thiosulfate + Decylubiquinone <=> Tetrathionate + Decylubiquinol (R07177, EC 1.8.5.2). Catalysed by thiosulfate dehydrogenase (quinone) large subunit: FGF80_12750.
- Dimethyl sulfoxide => Dimethyl sulfide. Dimethyl sulfide + Menaquinone + H2O <=> Dimethyl sulfoxide + Menaquinol (R09501, EC 1.8.5.3). Catalysed by dimethyl sulfoxide reductase iron-sulfur subunit: FGF80_14860; dimethyl sulfoxide reductase membrane subunit: FGF80_14865; anaerobic dimethyl sulfoxide reductase subunit A: FGF80_14855.
- Methanethiol => Hydrogen sulfide. Methanethiol + Oxygen + H2O <=> Hydrogen sulfide + Formaldehyde + Hydrogen peroxide (R01851, EC 1.8.3.4). Catalysed by methanethiol oxidase: FGF80_01225.
- Thiosulfate => Sulfite. Thiosulfate + Cyanide ion <=> Sulfite + Thiocyanate (R01931, EC 2.8.1.1). Catalysed by thiosulfate/3-mercaptopyruvate sulfurtransferase: FGF80_16695, FGF80_16690.
- L-Homoserine => O-Succinyl-L-homoserine. Succinyl-CoA + L-Homoserine <=> CoA + O-Succinyl-L-homoserine (R01777, EC 2.3.1.46). Catalysed by homoserine O-acetyltransferase/O-succinyltransferase: metX (FGF80_00450).

Modules complete in this genome
- Cysteine biosynthesis, serine => cysteine (M00021)
